Organism: Arabidopsis halleri
Source: PlantRegMap
Method: promoter motif matches that lie in conserved elements or pass the FunTFBS conservation filter

Targets with a functional binding site (FunTFBS) (27):
Araha.5101s0013, Araha.1061s0014, Araha.8705s0004, Araha.22749s0002, Araha.11909s0005, Araha.11753s0002, Araha.2152s0032, Araha.3182s0008, Araha.0393s0002, Araha.14819s0003, Araha.11756s0292, Araha.11551s0022, Araha.6503s0003, Araha.7955s0007, Araha.2817s0011, Araha.3868s0013, Araha.15863s0001, Araha.3093s0001, Araha.6366s0008, Araha.4542s0003, Araha.24710s0002, Araha.0018s0008, Araha.16118s0004, Araha.2234s0006, Araha.6463s0004,
Araha.15805s0005, Araha.16118s0005

Targets with a motif in a conserved element (130):
Araha.0091s0007, Araha.0138s0014, Araha.0173s0015, Araha.0297s0009, Araha.0382s0003, Araha.0525s0007, Araha.0550s0020, Araha.0684s0002, Araha.0689s0007, Araha.0832s0001, Araha.0846s0001, Araha.0897s0003, Araha.10294s0011, Araha.10415s0013, Araha.1084s0019, Araha.10914s0006, Araha.10914s0021, Araha.11285s0001, Araha.11952s0004, Araha.12428s0015, Araha.12666s0013, Araha.13178s0017, Araha.13184s0017, Araha.13289s0003, Araha.13692s0015,
Araha.14387s0004, Araha.14613s0003, Araha.14682s0001, Araha.14840s0007, Araha.14933s0005, Araha.15123s0002, Araha.15626s0001, Araha.15719s0001, Araha.1578s0001, Araha.16112s0005, Araha.16112s0006, Araha.1623s0009, Araha.17613s0010, Araha.17932s0004, Araha.18319s0008, Araha.1854s0011, Araha.18756s0014, Araha.19039s0002, Araha.19157s0008, Araha.19354s0002, Araha.19888s0005, Araha.20457s0001, Araha.2119s0003, Araha.2119s0004, Araha.2134s0001,
Araha.2135s0003, Araha.22764s0001, Araha.2295s0003, Araha.2296s0004, Araha.2296s0017, Araha.22999s0004, Araha.24043s0001, Araha.24650s0007, Araha.2479s0001, Araha.26860s0002, Araha.27768s0001, Araha.2779s0008, Araha.28134s0003, Araha.28134s0004, Araha.2901s0008, Araha.29413s0011, Araha.3205s0025, Araha.32227s0002, Araha.33063s0001, Araha.3403s0023, Araha.3403s0047, Araha.34335s0003, Araha.3539s0001, Araha.3696s0006, Araha.37351s0001,
Araha.3835s0001, Araha.3842s0008, Araha.3869s0001, Araha.39269s0003, Araha.3974s0010, Araha.3975s0005, Araha.40357s0003, Araha.4066s0003, Araha.41597s0003, Araha.42039s0004, Araha.4252s0001, Araha.4285s0004, Araha.43003s0007, Araha.4414s0001, Araha.4449s0001, Araha.4531s0023, Araha.4531s0024, Araha.4538s0032, Araha.45809s0004, Araha.4706s0022, Araha.4706s0023, Araha.4820s0011, Araha.4881s0003, Araha.49142s0003, Araha.4968s0011,
Araha.5092s0006, Araha.5131s0002, Araha.5150s0017, Araha.5765s0005, Araha.5821s0004, Araha.58822s0003, Araha.6115s0001, Araha.6236s0006, Araha.6343s0009, Araha.6366s0011, Araha.6418s0010, Araha.6424s0001, Araha.6424s0002, Araha.6538s0010, Araha.6604s0011, Araha.6662s0001, Araha.6785s0002, Araha.6847s0002, Araha.7505s0009, Araha.7517s0007, Araha.7900s0012, Araha.7989s0001, Araha.8148s0002, Araha.8311s0001, Araha.8800s0002,
Araha.9074s0004, Araha.9118s0010, Araha.9442s0001, Araha.9442s0003, Araha.9925s0012

Regulon: Araha.10976s0013 targets
